Phosphatidylglycerol biosynthesis in Candidatus Midichloria mitochondrii IricVA

Class: Phospholipid metabolism. Proteins placed by automatic annotation (unreviewed entries).

Sub-pathway: phosphatidylglycerol from CDP-diacylglycerol
Step 2 of 2: phosphatidylglycerophosphatase (EC 3.1.3.27). Genes: pgpA (midi_00517, F7XVX4)
  a 1,2-diacyl-sn-glycero-3-phospho-(1'-sn-glycero-3'-phosphate) + H2O = a 1,2-diacyl-sn-glycero-3-phospho-(1'-sn-glycerol) + phosphate [RHEA:33751]
